Lipids in Pseudoalteromonas spongiae UST010723 006
Subsystem of EMBL GEMs Pseudoalteromonas spongiae UST010723 006, a genome-scale metabolic model of Pseudoalteromonas spongiae UST010723 006. It holds 4 reactions and 1 gene.
The model file names no subsystems; reactions are grouped by the subsystem or pathway that their identifiers have in BiGG, VMH, KEGG or MetaCyc, so a group may be only a fragment of its pathway.

1. Acetyl CoA C acyltransferase  decanoyl CoA (ACACT5r_1), EC 2.3.1.16
   Acetyl-CoA + Decanoyl CoA <=> 3-Oxododecanoyl-CoA + CoA  (cytosol)

2. Acetyl CoA C acyltransferase  dodecanoyl CoA (ACACT6r_1)
   Acetyl-CoA + Dodecanoyl CoA n C120CoA <=> 3-Oxotetradecanoyl-CoA + CoA  (cytosol)

3. Acyl CoA dehydrogenase  decanoyl CoA (ACOAD4_1), EC 1.1.1, 1.3.99.3
   NAD+ + Decanoyl CoA <=> Trans-Dec-2-enoyl-CoA + H+ + NADH  (cytosol)
   Genes: WP_010560111.1

4. Acyl CoA dehydrogenase  dodecanoyl CoA (ACOAD5_1)
   NAD+ + Dodecanoyl CoA n C120CoA <=> H+ + NADH + Trans Dodec 2 enoyl CoA  (cytosol)
   Genes: WP_010560111.1